Phosphatidylglycerol biosynthesis in Aggregatibacter segnis ATCC 33393

Class: Phospholipid metabolism. Proteins placed by automatic annotation (unreviewed entries).

Sub-pathway: phosphatidylglycerol from CDP-diacylglycerol
Step 2 of 2: phosphatidylglycerophosphatase (EC 3.1.3.27). Genes: pgpA (HMPREF9064_1038, E6KY06)
  a 1,2-diacyl-sn-glycero-3-phospho-(1'-sn-glycero-3'-phosphate) + H2O = a 1,2-diacyl-sn-glycero-3-phospho-(1'-sn-glycerol) + phosphate [RHEA:33751]
